EMBL GEMs Aromatoleum aromaticum EbN1: Amino acids and related molecules
Organism: Aromatoleum aromaticum EbN1
9 reactions and 4 genes.
The model file names no subsystems; reactions are grouped by the subsystem or pathway that their identifiers have in BiGG, VMH, KEGG or MetaCyc, so a group may be only a fragment of its pathway.

1. Acetylornithine deacetylase (ACODA_1), EC 3.5.1.14, 3.5.1.16
   N2-Acetyl-L-ornithine + H2O -> Acetate + L Ornithine  (cytosol)

2. Ornithine transaminase (ORNTA_1), EC 2.6.1.13
   2-Oxoglutarate + L Ornithine -> L-Glutamate + L-Glutamate 5-semialdehyde  (cytosol)
   Genes: WP_083782959.1

3. Gamma glutamyltransferase (GGTAe2), EC 3.4.19, 3.4.19.13
   Reduced glutathione + H2O <-> Cys-Gly + L-Glutamate  (extracellular space)
   Genes: WP_011237455.1

4. Methylmalonate semialdehyde dehydrogenase  acylating (MMSDHir)
   Coenzyme A + Nicotinamide adenine dinucleotide + S Methylmalonate semialdehyde -> CO2 + Nicotinamide adenine dinucleotide - reduced + Propanoyl-CoA  (cytosol)

5. O succinylhomoserine lyase  methanethiol (SHSL3), EC 4.2.99.9
   O-Succinyl-L-homoserine + Methanethiol -> H+ + L-Methionine + Succinate  (cytosol)

6. L methionine R oxide  H2O2 (METSR_R2)
   Hydrogen peroxide + L-Methionine -> H2O + L methionine R oxide  (cytosol)
   Genes: WP_041645564.1

7. L methionine R oxide reductase  trdrd (METSR_R1)
   Reduced thioredoxin + L methionine R oxide -> H2O + L-Methionine + Oxidized thioredoxin  (cytosol)
   Genes: WP_041645564.1

8. L methionine S oxide reductase  H2O2 (METSR_S2)
   Hydrogen peroxide + L-Methionine -> H2O + L Methionine S oxide  (cytosol)
   Genes: WP_011236318.1

9. L methionine S oxide reductase  trdrd (METSR_S1), EC 1.8.4.13, 1.8.4.14
   Reduced thioredoxin + L Methionine S oxide -> H2O + L-Methionine + Oxidized thioredoxin  (cytosol)
   Genes: WP_011236318.1